Thiamine diphosphate biosynthesis in Pandoraea bronchicola

Class: Cofactor biosynthesis. Proteins placed by automatic annotation (unreviewed entries).

Sub-pathway: thiamine diphosphate from thiamine phosphate
Step 1 of 1: thiamine-phosphate kinase (EC 2.7.4.16). Genes: thiL (PBR20603_03720, A0A5E5BWJ4)
  thiamine phosphate + ATP = thiamine diphosphate + ADP [RHEA:15913]

Not placed at a step:
Member: phosphomethylpyrimidine synthase (EC 4.1.99.17). Genes: thiC (PBR20603_02389, A0A5E5BS30)
  5-amino-1-(5-phospho-beta-D-ribosyl)imidazole + S-adenosyl-L-methionine = 4-amino-2-methyl-5-(phosphooxymethyl)pyrimidine + CO + 5'-deoxyadenosine + formate + L-methionine + 3 H(+) [RHEA:24840]
Member: thiazole synthase (EC 2.8.1.10). Genes: thiG (PBR20603_03892, A0A5E5BWS1)
  [ThiS sulfur-carrier protein]-C-terminal-Gly-aminoethanethioate + 2-iminoacetate + 1-deoxy-D-xylulose 5-phosphate = [ThiS sulfur-carrier protein]-C-terminal Gly-Gly + 2-[(2R,5Z)-2-carboxy-4-methylthiazol-5(2H)-ylidene]ethyl phosphate + 2 H2O + H(+) [RHEA:26297]
Other members. Genes: PBR20603_03429 (A0A5E5BVJ3), PBR20603_03552 (A0A5E5BZ12)
